Organism: Mus musculus (translated from human by orthology)
Evidence: text mining, prediction, high-throughput screens or automatic expansion of pathway diagrams; not curated as such by hand

Text-mined or predicted regulation:
Transcription factors without a cited paper, each regulates transcription of [this gene product]: Cebpa, Ctcf, E2f4, Egr1, Esr1, Ets1, Fos, Foxa1, Gata2, Prdm14, Stat1, Tfap2c, Vdr, Znf263 [PAZAR, DoRothEA confidence D]; Gata3, Hnf4a [HOCOMOCO, PAZAR, DoRothEA confidence C]; Hoxa9, Tead2 [ReMap, DoRothEA confidence D]

Target: Nudt7
Identifier: Q99P30
Protein name: Peroxisomal coenzyme A diphosphatase NUDT7